L-tryptophan biosynthesis in Psychrobacter luti

Class: Amino-acid biosynthesis. Proteins placed by automatic annotation (unreviewed entries).

Sub-pathway: L-tryptophan from chorismate
Step 2 of 5: anthranilate phosphoribosyltransferase (EC 2.4.2.18). Genes: trpD (FHS24_000450, A0A839TA05)
  N-(5-phospho-beta-D-ribosyl)anthranilate + diphosphate = 5-phospho-alpha-D-ribose 1-diphosphate + anthranilate [RHEA:11768]
Step 3 of 5: phosphoribosylanthranilate isomerase (EC 5.3.1.24). Genes: trpF (FHS24_002156, A0A839THY7)
  N-(5-phospho-beta-D-ribosyl)anthranilate = 1-(2-carboxyphenylamino)-1-deoxy-D-ribulose 5-phosphate [RHEA:21540]
Step 4 of 5: indole-3-glycerol-phosphate synthase (EC 4.1.1.48). Genes: trpC (FHS24_000451, A0A839TAL9)
  1-(2-carboxyphenylamino)-1-deoxy-D-ribulose 5-phosphate + H(+) = (1S,2R)-1-C-(indol-3-yl)glycerol 3-phosphate + CO2 + H2O [RHEA:23476]
Step 5 of 5: tryptophan synthase (EC 4.2.1.20). Genes: trpA (FHS24_002160, A0A839TEQ1), trpB (FHS24_001164, A0A839TGJ0), trpB (FHS24_002157, A0A839TGT1)
  (1S,2R)-1-C-(indol-3-yl)glycerol 3-phosphate + L-serine = D-glyceraldehyde 3-phosphate + L-tryptophan + H2O [RHEA:10532]
